Pathway: Virion - Hepatitis viruses - Pleuronectes platessa (European plaice)
KEGG pathway pplt03272
Organism: Pleuronectes platessa (European plaice) (Eukaryotes > Animals > Fishes > other Teleostei)
Derived from the reference map by orthology, which does not show that the pathway is active here.
Class: Genetic Information Processing > Information processing in viruses

## Genes
  128431163: dipeptidyl peptidase 4 [K01278; EC 3.4.14.5]
  fap (128455851): dipeptidyl peptidase 4 isoform X1 [K01278; EC 3.4.14.5]
  128425749: melanoma receptor tyrosine-protein kinase [K04361; EC 2.7.10.1]
  egfra (128454072): epidermal growth factor receptor [K04361; EC 2.7.10.1]
  cldn23.1 (128425109): claudin 23a [K06087]
  cldn10a (128430812): claudin-10a [K06087]
  128431302: putative claudin-24 [K06087]
  128439883: claudin-4 [K06087]
  128440176: claudin-17 [K06087]
  128440627: claudin-3 [K06087]
  cldn8.1 (128440643): claudin-8 [K06087]
  128448134: putative claudin-24 [K06087]
  128448473: claudin-18 [K06087]
  cldn12 (128449393): claudin-12 [K06087]
  cldn23l (128451207): claudin-23 [K06087]
  128455974: claudin-10 isoform X1 [K06087]
  128457529: claudin-7-B [K06087]
  si:ch73-61d6.3 (128448537): occludin [K06088]
  hspg2 (128442281): basement membrane-specific heparan sulfate proteoglycan core protein [K06255]
  128428730: CD9 antigen [K06460]
  cd9a (128444359): CD9 antigen [K06460]
  cd63 (128442127): CD63 antigen [K06497]
  lamp1a (128442579): lysosomal-associated membrane protein 1/2 [K06528]
  lamp1b (128455604): lysosomal-associated membrane protein 1/2 [K06528]
  epcam (128453352): epithelial cell adhesion molecule [K06737]
  tsg101a (128443941): ESCRT-I complex subunit TSG101 [K12183]
  chmp1a (128444399): charged multivesicular body protein 1 [K12197]
  chmp1b (128456899): charged multivesicular body protein 1 [K12197]
  pdcd6ip (128461778): programmed cell death 6-interacting protein [K12200]
  ldlrb (128436706): low-density lipoprotein receptor [K12473]
  ldlra (128458711): low-density lipoprotein receptor [K12473]
  scarb1 (128424555): scavenger receptor class B, member 1 [K13885]
  128450952: solute carrier family 10 (sodium/bile acid cotransporter), member 1 [K14341]
  slc10a1 (128459846): solute carrier family 10 (sodium/bile acid cotransporter), member 1 [K14341]
  chmp7 (128438037): charged multivesicular body protein 7 [K15053]
  ist1 (128442122): vacuolar protein sorting-associated protein IST1 [K19476]
  tgoln2 (128437965): trans-Golgi network integral membrane protein [K27870]
